RNA biosynthesis > RNA polymerase II-dependent transcription > RNA polymerase-II assembly and nuclear import > nuclear import factor (RIMA)
Carpinus fangiana, MapMan bin assignment (PLAZA 5.0)

Identifier: 15.3.1.2
Parent bin: RNA biosynthesis > RNA polymerase II-dependent transcription > RNA polymerase-II assembly and nuclear import

Genes assigned to this bin (1):
- Cfa020078
